Organism: Zostera marina
Source: MapMan bin assignment (PLAZA 5.0)

Glutamate family (40):
Zosma01g00050, Zosma01g08700, Zosma01g28860, Zosma01g30500, Zosma01g32150, Zosma01g39350, Zosma02g05870, Zosma02g17570, Zosma02g17900, Zosma02g19830, Zosma02g22570, Zosma03g00530, Zosma03g01550, Zosma03g02450, Zosma03g18020, Zosma03g24620, Zosma03g29060, Zosma04g03230, Zosma04g05540, Zosma04g15330, Zosma04g27130, Zosma05g02110, Zosma05g02610, Zosma05g04300, Zosma05g19110,
Zosma05g20120, Zosma05g21190, Zosma05g21430, Zosma05g24640, Zosma06g08700, Zosma06g16470, Zosma06g18800, Zosma06g19430, Zosma06g21890, Zosma06g24890, Zosma07g00330, Zosma07g00830, Zosma07g02990, Zosma07g03070, Zosma07g03120

Aspartate family (40):
Zosma04g15030, Zosma07g02820, Zosma06g13200, Zosma02g10190, Zosma05g23860, Zosma02g13860, Zosma04g22870, Zosma03g16720, Zosma05g09790, Zosma04g09910, Zosma06g13190, Zosma06g17270, Zosma05g12310, Zosma04g15090, Zosma05g05350, Zosma06g26540, Zosma03g32310, Zosma01g39290, Zosma07g00690, Zosma03g30110, Zosma05g33040, Zosma05g01530, Zosma01g25630, Zosma03g24700, Zosma06g18530,
Zosma01g19980, Zosma02g16710, Zosma05g11360, Zosma03g25460, Zosma06g02900, Zosma05g04900, Zosma05g13930, Zosma06g29760, Zosma04g09900, Zosma07g03380, Zosma04g16710, Zosma03g36790, Zosma03g02490, Zosma01g33920, Zosma01g01820

Pyruvate family (15):
Zosma05g01530, Zosma05g09790, Zosma02g23460, Zosma01g34840, Zosma03g16720, Zosma05g13930, Zosma03g21940, Zosma01g05090, Zosma01g09980, Zosma01g23290, Zosma06g17320, Zosma07g00570, Zosma01g10080, Zosma06g05380, Zosma06g02900

Serine family (15):
Zosma01g08070, Zosma02g20850, Zosma03g04900, Zosma03g05080, Zosma03g06100, Zosma03g27370, Zosma03g27950, Zosma04g01360, Zosma04g20380, Zosma04g23460, Zosma05g02190, Zosma05g32820, Zosma06g23010, Zosma06g29830, Zosma06g30080

Shikimate family (34):
Zosma01g03130 Zosma01g04250 Zosma01g09120 Zosma01g18690 Zosma01g29780 Zosma01g30430 Zosma01g31360 Zosma01g34010 Zosma01g41310 Zosma02g07180 Zosma02g25150 Zosma03g03250 Zosma03g06380 Zosma03g06430 Zosma03g16540 Zosma03g26990 Zosma03g31460 Zosma03g32070 Zosma04g08670 Zosma04g12620 Zosma04g14330 Zosma04g16910 Zosma04g19390 Zosma04g19740 Zosma05g03910
Zosma05g09770 Zosma05g11390 Zosma05g26210 Zosma05g32580 Zosma06g11240 Zosma06g16950 Zosma06g19440 Zosma06g22470 Zosma07g00820

MapMan bin: Amino acid metabolism > biosynthesis
Identifier: 4.1
Parent bin: Amino acid metabolism
Child terms with annotated genes: Amino acid metabolism > biosynthesis > glutamate family (40); Amino acid metabolism > biosynthesis > aspartate family (40); Amino acid metabolism > biosynthesis > pyruvate family (15); Amino acid metabolism > biosynthesis > serine family (15); Amino acid metabolism > biosynthesis > shikimate family (34)
